Glycine, serine and threonine metabolism - Bacterioplanes sanyensis
KEGG pathway bsan00260
Organism: Bacterioplanes sanyensis (Prokaryotes > Bacteria > other Gammaproteobacteria > Bacterioplanes)
Projected from a reference pathway through KEGG orthologs, so not all of it need apply to this organism.
Class: Metabolism > Amino acid metabolism

Threonine biosynthesis, aspartate => homoserine => threonine (module M00018, complete in this genome)
1) L-Aspartate => 4-Phospho-L-aspartate. ATP + L-Aspartate <=> ADP + 4-Phospho-L-aspartate (R00480, EC 2.7.2.4). Catalysed by aspartate kinase: CHH28_02320, CHH28_08845.
2) 4-Phospho-L-aspartate => L-Aspartate 4-semialdehyde. L-Aspartate 4-semialdehyde + Orthophosphate + NADP+ <=> 4-Phospho-L-aspartate + NADPH + H+ (R02291, EC 1.2.1.11). Catalysed by aspartate-semialdehyde dehydrogenase: asd (CHH28_15100).
3) L-Aspartate 4-semialdehyde <=> L-Homoserine. L-Homoserine + NAD+ <=> L-Aspartate 4-semialdehyde + NADH + H+ (R01773, EC 1.1.1.3). Catalysed by homoserine dehydrogenase: CHH28_18110. Alternatively: L-Homoserine + NADP+ <=> L-Aspartate 4-semialdehyde + NADPH + H+ (R01775, EC 1.1.1.3). Catalysed by homoserine dehydrogenase: CHH28_18110.
4) L-Homoserine => O-Phospho-L-homoserine. ATP + L-Homoserine <=> ADP + O-Phospho-L-homoserine (R01771, EC 2.7.1.39). Catalysed by phosphoserine / homoserine phosphotransferase: thrH (CHH28_15015); homoserine kinase type II: CHH28_04925.
5) O-Phospho-L-homoserine => L-Threonine. O-Phospho-L-homoserine + H2O <=> L-Threonine + Orthophosphate (R01466, EC 4.2.3.1). Catalysed by threonine synthase: CHH28_11660.

Ectoine biosynthesis, aspartate => ectoine (module M00033, complete in this genome)
1) L-Aspartate => 4-Phospho-L-aspartate. Reaction R00480 (CHH28_02320, CHH28_08845), as in step 1 of module M00018.
2) 4-Phospho-L-aspartate => L-Aspartate 4-semialdehyde. Reaction R02291 (asd), as in step 2 of module M00018.
3) L-Aspartate 4-semialdehyde => L-2,4-Diaminobutanoate. L-Glutamate + L-Aspartate 4-semialdehyde <=> 2-Oxoglutarate + L-2,4-Diaminobutanoate (R06977, EC 2.6.1.76). Catalysed by diaminobutyrate-2-oxoglutarate transaminase: ectB (CHH28_02330), CHH28_13035.
4) L-2,4-Diaminobutanoate => N(gamma)-Acetyldiaminobutyrate. L-2,4-Diaminobutanoate + Acetyl-CoA <=> N(gamma)-Acetyldiaminobutyrate + CoA (R06978, EC 2.3.1.178). Catalysed by L-2,4-diaminobutyric acid acetyltransferase: ectA (CHH28_02335).
5) N(gamma)-Acetyldiaminobutyrate => Ectoine. N(gamma)-Acetyldiaminobutyrate <=> H2O + Ectoine (R06979, EC 4.2.1.108). Catalysed by L-ectoine synthase: CHH28_02325.

Serine biosynthesis, glycerate-3P => serine (module M00020, complete in this genome)
1) 3-Phospho-D-glycerate <=> 3-Phosphonooxypyruvate. 3-Phospho-D-glycerate + NAD+ <=> 3-Phosphonooxypyruvate + NADH + H+ (R01513, EC 1.1.1.95). Catalysed by D-3-phosphoglycerate dehydrogenase / 2-oxoglutarate reductase: CHH28_01710.
2) 3-Phosphonooxypyruvate <=> O-Phospho-L-serine. O-Phospho-L-serine + 2-Oxoglutarate <=> 3-Phosphonooxypyruvate + L-Glutamate (R04173, EC 2.6.1.52). Catalysed by phosphoserine aminotransferase: CHH28_17670.
3) O-Phospho-L-serine => L-Serine. O-Phospho-L-serine + H2O <=> L-Serine + Orthophosphate (R00582, EC 3.1.3.3). Catalysed by phosphoserine phosphatase: serB (CHH28_09370); phosphoserine / homoserine phosphotransferase: thrH.

Betaine biosynthesis, choline => betaine (module M00555, complete in this genome)
1) Choline => Betaine aldehyde. Choline + Acceptor <=> Betaine aldehyde + Reduced acceptor (R01025, EC 1.1.99.1). Catalysed by choline dehydrogenase: betA (CHH28_12315).
2) Betaine aldehyde => Betaine. Betaine aldehyde + NAD+ + H2O <=> Betaine + NADH + 2 H+ (R02565, EC 1.2.1.8). Catalysed by betaine-aldehyde dehydrogenase: CHH28_12310. Alternatively: Betaine aldehyde + NADP+ + H2O <=> Betaine + NADPH + 2 H+ (R02566, EC 1.2.1.8). Catalysed by betaine-aldehyde dehydrogenase: CHH28_12310.

Glycine cleavage system (module M00621, complete in this genome)
1) Glycine + Lipoylprotein <=> [Protein]-S8-aminomethyldihydrolipoyllysine + CO2 (R03425, EC 1.4.4.2). Catalysed by glycine cleavage system P protein (glycine dehydrogenase): gcvP (CHH28_16795).
2) [Protein]-S8-aminomethyldihydrolipoyllysine + Tetrahydrofolate <=> Dihydrolipoylprotein + 5,10-Methylenetetrahydrofolate + Ammonia (R04125, EC 2.1.2.10). Catalysed by glycine cleavage system T protein (aminomethyltransferase): gcvT (CHH28_16785).
3) Dihydrolipoylprotein => Lipoylprotein. Dihydrolipoylprotein + NAD+ <=> Lipoylprotein + NADH + H+ (R03815, EC 1.8.1.4). Catalysed by dihydrolipoyl dehydrogenase: CHH28_08075, lpdA (CHH28_15625).
4) From the substrate of step 2: Glycine + Tetrahydrofolate => Ammonia + 5,10-Methylenetetrahydrofolate. Glycine + Tetrahydrofolate + NAD+ <=> 5,10-Methylenetetrahydrofolate + Ammonia + CO2 + NADH + H+ (R01221, EC 1.4.1.27). Catalysed by glycine cleavage system P protein (glycine dehydrogenase): gcvP; dihydrolipoyl dehydrogenase: CHH28_08075, lpdA; glycine cleavage system T protein (aminomethyltransferase): gcvT; glycine cleavage system H protein: gcvH (CHH28_16790).

Further reactions
- Glycine <=> L-Serine. 5,10-Methylenetetrahydrofolate + Glycine + H2O <=> Tetrahydrofolate + L-Serine (R00945, EC 2.1.2.1). Catalysed by glycine hydroxymethyltransferase: glyA (CHH28_19140).
- L-Serine => Pyruvate. L-Serine <=> Pyruvate + Ammonia (R00220, EC 4.3.1.17, 4.3.1.19). Catalysed by L-serine dehydratase: CHH28_10655; threonine dehydratase: ilvA (CHH28_05290).
- L-Threonine <=> Glycine. L-Threonine <=> Glycine + Acetaldehyde (R00751, EC 4.1.2.48). Catalysed by threonine aldolase: CHH28_02360.
- Aminoacetone => Methylglyoxal. Aminoacetone + H2O + Oxygen <=> Methylglyoxal + Ammonia + Hydrogen peroxide (R02529, EC 1.4.3.4). Catalysed by monoamine oxidase: CHH28_02305.
- Glycine <=> L-Allothreonine. L-Allothreonine <=> Glycine + Acetaldehyde (R06171, EC 4.1.2.48). Catalysed by threonine aldolase: CHH28_02360.
- L-Threonine => 2-Oxobutanoate. L-Threonine <=> 2-Oxobutanoate + Ammonia (R00996, EC 4.3.1.19). Catalysed by threonine dehydratase: ilvA.
- L-Serine <=> D-Serine (R00589, EC 5.1.1.10). Catalysed by amino-acid racemase: CHH28_09100.
- L-Serine => Phosphatidylserine. CDP-diacylglycerol + L-Serine <=> CMP + Phosphatidylserine (R01800, EC 2.7.8.8). Catalysed by CDP-diacylglycerol---serine O-phosphatidyltransferase: pssA (CHH28_06800).
- L-Serine => L-Tryptophan. L-Serine + Indoleglycerol phosphate <=> L-Tryptophan + D-Glyceraldehyde 3-phosphate + H2O (R02722, EC 4.2.1.20). Catalysed by tryptophan synthase alpha chain: CHH28_15075; tryptophan synthase beta chain: trpB (CHH28_15080).
- D-Glycerate => 3-Phospho-D-glycerate. ATP + D-Glycerate <=> ADP + 3-Phospho-D-glycerate (R01514, EC 2.7.1.31). Catalysed by D-glycerate 3-kinase: CHH28_12735.
- 2-Phospho-D-glycerate <=> 3-Phospho-D-glycerate (R01518, EC 5.4.2.12). Catalysed by 2,3-bisphosphoglycerate-independent phosphoglycerate mutase: CHH28_19270.

Modules complete in this genome
- Serine biosynthesis, glycerate-3P => serine (M00020)
- Ectoine biosynthesis, aspartate => ectoine (M00033)
- Threonine biosynthesis, aspartate => homoserine => threonine (M00018)
- Betaine biosynthesis, choline => betaine (M00555)
- Glycine cleavage system (M00621)
